XMP biosynthesis via de novo pathway in Mycolicibacterium diernhoferi

Class: Purine metabolism. Proteins placed by automatic annotation (unreviewed entries).

Sub-pathway: XMP from IMP
Step 1 of 1: IMP dehydrogenase (EC 1.1.1.205). Genes: guaB (CRI78_27610, A0A1Q4HF62)
  IMP + NAD(+) + H2O = XMP + NADH + H(+) [RHEA:11708]
